Hexose metabolism in Streptococcus chosunensis

Class: Carbohydrate metabolism. Proteins placed by automatic annotation (unreviewed entries).

Member: aldose 1-epimerase (EC 5.1.3.3). Genes: D7D54_08575 (A0A3B0BG93)
  alpha-D-glucose = beta-D-glucose [RHEA:10264]
